Organism: Aquimarina aggregata. Proteins placed by automatic annotation (unreviewed entries).

Other members. Genes: lspA (AWE51_09040, A0A162ZGT7), lspA (AWE51_05010, A0A163A7B5)

Pathway: lipoprotein biosynthesis (signal peptide cleavage) (protein modification) in Aquimarina aggregata.
